# RNA degradation - Polaribacter batillariae
KEGG pathway pbat03018
Organism: Polaribacter batillariae (Prokaryotes > Bacteria > Bacteroidota > Polaribacter)
Derived from the reference map by orthology, which does not show that the pathway is active here.
Class: Genetic Information Processing > Folding, sorting and degradation

The correct processing, quality control and turnover of cellular RNA molecules are critical to many aspects in the expression of genetic information. In eukaryotes, two major pathways of mRNA decay exist and both pathways are initiated by poly(A) shortening of the mRNA. In the 5' to 3' pathway, this is followed by decapping which then permits the 5' to 3' exonucleolytic degradation of transcripts. In the 3' to 5' pathway, the exosome, a large multisubunit complex, plays a key role. The exosome exists in archaeal cells, too. In bacteria, endoribonuclease E, a key enzyme involved in RNA decay and processing, organizes a protein complex called degradosome. RNase E or R interacts with the phosphate-dependent exoribonuclease polynucleotide phosphorylase, DEAD-box helicases, and additional factors in the RNA-degrading complex.

Genes:
- eno (JL193_12790): phosphopyruvate hydratase [K01689; EC 4.2.1.11]
- JL193_05455: polyribonucleotide nucleotidyltransferase [K00962; EC 2.7.7.8]
- JL193_12090: DEAD/DEAH box helicase [K11927; EC 5.6.2.7]
- JL193_16735: DEAD/DEAH box helicase [K11927; EC 5.6.2.7]
- JL193_08670: DEAD/DEAH box helicase [K11927; EC 5.6.2.7]
- JL193_09205: RNB domain-containing ribonuclease [K12573; EC 3.1.13.1]
- JL193_15055: DEAD/DEAH box helicase [K05592; EC 5.6.2.7]
- JL193_01540: DEAD/DEAH box helicase [K05592; EC 5.6.2.7]
- JL193_16210: RecQ family ATP-dependent DNA helicase [K03654; EC 5.6.2.4]
- JL193_03565: RecQ family ATP-dependent DNA helicase [K03654; EC 5.6.2.4]
- recQ (JL193_04850): DNA helicase RecQ [K03654; EC 5.6.2.4]
- rho (JL193_13460): transcription termination factor Rho [K03628]
- rny (JL193_15960): ribonuclease Y [K18682; EC 3.1.-.-]
- pfkA (JL193_14970): 6-phosphofructokinase [K00850; EC 2.7.1.11]
- dnaK (JL193_14325): molecular chaperone DnaK [K04043]
- groL (JL193_05180): chaperonin GroEL [K04077; EC 5.6.1.7]
- ppk2 (JL193_03185): polyphosphate kinase 2 [K22468; EC 2.7.4.34]
- ppk2 (JL193_03190): polyphosphate kinase 2 [K22468; EC 2.7.4.34]
- JL193_15540: HD domain-containing protein [K00970; EC 2.7.7.19]
